A KEGG organism pathway
Organism: Richelia sinica (Prokaryotes > Bacteria > Cyanobacteriota > Richelia)
Genes are placed on KEGG's reference pathway by orthology. The organism may not use every step.
Only part of this genome's gene assignments is listed here.

[Reactions]
  L-Alanine <=> D-Alanine (R00401, EC 5.1.1.1). Catalysed by alanine racemase: B6N60_01331.
  D-Alanine => D-Alanyl-D-alanine. ATP + 2 D-Alanine <=> ADP + Orthophosphate + D-Alanyl-D-alanine (R01150, EC 6.3.2.4). Catalysed by D-alanine-D-alanine ligase: B6N60_03189.
  D-Glutamine => D-Glutamate. D-Glutamine + H2O <=> D-Glutamate + Ammonia (R01579, EC 3.5.1.2). Catalysed by glutaminase: B6N60_02712, B6N60_03898; phosphoribosylformylglycinamidine synthase subunit PurQ / glutaminase: B6N60_01646.
  D-Glutamate => UDP-N-acetylmuramoyl-L-alanyl-D-glutamate. ATP + UDP-N-acetylmuramoyl-L-alanine + D-Glutamate <=> ADP + Orthophosphate + UDP-N-acetylmuramoyl-L-alanyl-D-glutamate (R02783, EC 6.3.2.9). Catalysed by UDP-N-acetylmuramoylalanine--D-glutamate ligase: B6N60_01010.
  D-Glutamate => N-Acetyl-D-glutamate. D-Glutamate + Acetyl-CoA <=> N-Acetyl-D-glutamate + CoA (R13096, EC 2.3.1.-). Catalysed by D-glutamate N-acetyltransferase: B6N60_02233.
  N-Acetyl-D-glutamate <=> N-Acetyl-L-glutamate (R13097, EC 5.1.1.25). Catalysed by L-Ala-D/L-Glu epimerase / N-acetyl-D-glutamate racemase: B6N60_02232.
  L-Glutamate <=> D-Glutamate (R00260, EC 5.1.1.3). Catalysed by glutamate racemase: B6N60_02418.
  LL-2,6-Diaminoheptanedioate <=> meso-2,6-Diaminoheptanedioate (R02735, EC 5.1.1.7). Catalysed by diaminopimelate epimerase: B6N60_04718.
  meso-2,6-Diaminoheptanedioate => L-Lysine. meso-2,6-Diaminoheptanedioate <=> L-Lysine + CO2 (R00451, EC 4.1.1.20). Catalysed by diaminopimelate decarboxylase: B6N60_01353.

The pathway described above: D-Amino acid metabolism - Richelia sinica
KEGG pathway rsin00470
Class: Metabolism > Metabolism of other amino acids
